Mitophagy - animal - Felis catus (domestic cat)
KEGG pathway fca04137
Organism: Felis catus (domestic cat) (Eukaryotes > Animals > Mammals > Carnivora)
Genes are placed on KEGG's reference pathway by orthology. The organism may not use every step.
Class: Cellular Processes > Transport and catabolism

Mitochondria act as the energy powerhouse of the cell, and are essential for eukaryotic cells to grow and function normally. However, deleterious byproducts of oxidative phosphorylation process called reactive oxidative species (ROS) lead to mitochondrial dysfunction. If the damage is too excessive to be repaired, such mitochondria are selectively recognized and targeted for degradation by a specific mode of autophagy, termed mitophagy. The loss of the mitochondrial membrane potential can induce mitophagy, involving the kinase PINK1 and the E3 ligase Parkin. PINK1 serves as the sensor for the mitochondrial depolarization and recruits Parkin, followed by ubiquitin-dependent recruitment of mitophagy receptors. There are also several PINK1/Parkin-independent mitophagy pathways, in which a group of LIR-containing receptors are required in response to different stimuli. Mitophagy contributes to the maintenance of a healthy mitochondrial network and the prevention of programmed cell death.

Interactions and regulation (reference wiring, genes placed by orthology)
Key: -> activation, -| inhibition, => induced expression, =| repressed expression, --- binding, -+- dissociation, ..> indirect effect, -/- lost interaction, ... state change.
AMFR -> the complex of UBA52 group (UBA52, RPS27A, UBB, UBC, 109502223 [RP-S27Ae]) + MFN1 group (MFN1, MFN2, RHOT1, RHOT2, FKBP8, TOMM70) (ubiquitination)
SMURF2/SMURF1 -> the complex of UBA52 group + MFN1 group (ubiquitination)
TRAF2 -> the complex of UBA52 group + MFN1 group (ubiquitination)
MARCHF5 -> the complex of UBA52 group + MFN1 group (ubiquitination)
AMBRA1 -> PINK1; HUWE1
PINK1 -> BCL2L1 (phosphorylation)
BCL2L1 -| PGAM5
PGAM5 -| FUNDC1 (dephosphorylation)
FUNDC1 --- GABARAPL1 group (GABARAPL1, GABARAP, GABARAPL2, MAP1LC3A, MAP1LC3C, MAP1LC3B, 101081984 [MAP1LC], 101095070 [MAP1LC])
HUWE1 -> the complex of UBA52 group + MFN1 group (ubiquitination)
the complex of PINK1 + TOMM40L/TOMM40 + TOMM70 + TOMM20/TOMM20L + TOMM7 -> SIAH1/105261399 [SIAH1]; ARIH1; BECN2/BECN1
the complex of PINK1 + TOMM40L/TOMM40 + TOMM70 + TOMM20/TOMM20L + TOMM7 -> PRKN (phosphorylation)
ARIH1 -> the complex of UBA52 group + MFN1 group (ubiquitination)
SIAH1/105261399 [SIAH1] -> the complex of UBA52 group + MFN1 group (ubiquitination)
PRKN -> the complex of UBA52 group + MFN1 group (ubiquitination)
PRKN -| MFN2
MFN2 --- OPA1
MUL1 -> the complex of UBA52 group + MFN1 group (ubiquitination)
TBK1 -> SQSTM1; CALCOCO2; OPTN (phosphorylation)
CALCOCO2 --- GABARAPL1 group
SQSTM1 --- GABARAPL1 group
OPTN --- GABARAPL1 group
USP8 -> PRKN
USP15 -| MFN1 group
MFN1 group --- TAX1BP1; SQSTM1; CALCOCO2; OPTN; NBR1
TAX1BP1 --- GABARAPL1 group
NBR1 --- GABARAPL1 group
USP30 -| MFN1 group
CSNK2A1/CSNK2A2/CSNK2B -| FUNDC1 (phosphorylation)
SRC -| FUNDC1 (phosphorylation)
ULK1 -> FUNDC1; BNIP3; BNIP3L (phosphorylation)
BNIP3L --- GABARAPL1 group
BNIP3 --- GABARAPL1 group
EIF2AK3 phosphorylates EIF2S1
EIF2S1 -> ATF4
ATF4 => PRKN
HRAS group (HRAS, KRAS, NRAS, MRAS, RRAS, RRAS2) -> HIF1A (indirect effect)
HIF1A => BNIP3; BNIP3L
MAPK9/MAPK8/MAPK10 -> JUN (phosphorylation)
E2F1 => BNIP3
RELA =| BNIP3
BCL2L13 --- GABARAPL1 group
FKBP8 --- GABARAPL1 group
MUL1 --- GABARAPL1 group
SAMM50 --- GABARAPL1 group
PHB2 --- GABARAPL1 group
NLRX1 --- GABARAPL1 group
MTX3/MTX1/MTX2 --- GABARAPL1 group
FOXO3 -> CITED2
CITED2 =| BNIP3L
SP1 => BNIP3L
TP53 => BNIP3L
RABGEF1 -> RAB5A/RAB5B/RAB5C
the complex of MON1A/MON1B + CCZ1 -> RAB7A/RAB7B
PRKN -> MITF; TFEB; TFE3 (indirect effect)
FIS1 -> TBC1D15/TBC1D17
TBC1D15/TBC1D17 -> RAB7A/RAB7B

Genes
HRAS (751103): GTPase HRas isoform X1 [K02833]
UBA52 (100144608): ubiquitin-60S ribosomal protein L40 precursor [K02927]
RPS27A (101092929): ubiquitin-40S ribosomal protein S27a [K02977]
109502223: LOW QUALITY PROTEIN: ubiquitin-40S ribosomal protein S27a-like [K02977]
CSNK2A1 (101084186): casein kinase II subunit alpha [K03097; EC 2.7.11.1]
CSNK2A2 (101093065): casein kinase II subunit alpha' isoform X1 [K03097; EC 2.7.11.1]
CSNK2B (101087664): casein kinase II subunit beta [K03115]
TRAF2 (101096363): TNF receptor-associated factor 2 isoform X1 [K03173; EC 2.3.2.27]
EIF2S1 (101091455): eukaryotic translation initiation factor 2 subunit 1 [K03237]
ATF4 (101084297): cyclic AMP-dependent transcription factor ATF-4 [K04374]
MAPK9 (101084765): mitogen-activated protein kinase 9 isoform X1 [K04440; EC 2.7.11.24]
MAPK8 (101091310): mitogen-activated protein kinase 8 isoform X1 [K04440; EC 2.7.11.24]
MAPK10 (101101463): mitogen-activated protein kinase 10 isoform X1 [K04440; EC 2.7.11.24]
JUN (101097261): transcription factor AP-1 [K04448]
TP53 (493847): cellular tumor antigen p53 [K04451]
SIAH1 (101090311): E3 ubiquitin-protein ligase SIAH1 isoform X1 [K04506; EC 2.3.2.27]
105261399: E3 ubiquitin-protein ligase SIAH1-like [K04506; EC 2.3.2.27]
PRKN (101098228): E3 ubiquitin-protein ligase parkin isoform X1 [K04556; EC 2.3.2.31]
BCL2L1 (493701): bcl-2-like protein 1 [K04570]
SMURF2 (101085162): E3 ubiquitin-protein ligase SMURF2 isoform X1 [K04678; EC 2.3.2.26]
SMURF1 (101095216): E3 ubiquitin-protein ligase SMURF1 isoform X1 [K04678; EC 2.3.2.26]
SP1 (101100227): transcription factor Sp1 [K04684]
RELA (101096604): transcription factor p65 [K04735]
TBK1 (101091955): serine/threonine-protein kinase TBK1 isoform X1 [K05410; EC 2.7.11.10]
PINK1 (101093033): serine/threonine-protein kinase PINK1, mitochondrial isoform X1 [K05688; EC 2.7.11.1]
SRC (101100378): proto-oncogene tyrosine-protein kinase Src isoform X3 [K05704; EC 2.7.10.2]
MFN2 (101101068): mitofusin-2 isoform X2 [K06030; EC 3.6.5.-]
SAMM50 (101087588): outer membrane protein insertion porin family [K07277]
KRAS (751104): GTPase KRas [K07827]
NRAS (751105): GTPase NRas [K07828]
RRAS (101096187): ras-related protein R-Ras isoform X1 [K07829]
RRAS2 (101094623): ras-related protein R-Ras2 isoform X2 [K07830]
MRAS (101092784): ras-related protein M-Ras isoform X2 [K07831]
RHOT1 (101094386): mitochondrial Rho GTPase 1 isoform X3 [K07870; EC 3.6.5.-]
RHOT2 (101093322): mitochondrial Rho GTPase 2 isoform X3 [K07871; EC 3.6.5.-]
RAB5A (101099995): ras-related protein Rab-5A [K07887]
RAB5B (101093783): ras-related protein Rab-5B [K07888]
RAB5C (101094966): ras-related protein Rab-5C [K07889]
RAB7A (101085959): ras-related protein Rab-7a [K07897; EC 3.6.5.2]
RAB7B (101088049): ras-related protein Rab-7b isoform X1 [K07898]
HIF1A (101083686): hypoxia-inducible factor 1-alpha [K08268]
BECN2 (101094563): beclin-2 [K08334]
BECN1 (101101015): beclin-1 isoform X2 [K08334]
GABARAPL1 (101083945): gamma-aminobutyric acid receptor-associated protein-like 1 [K08341]
GABARAP (101094636): gamma-aminobutyric acid receptor-associated protein [K08341]
GABARAPL2 (101097365): gamma-aminobutyric acid receptor-associated protein-like 2 isoform X2 [K08341]
UBB (101091319): polyubiquitin-B [K08770]
UBC (101099660): LOW QUALITY PROTEIN: polyubiquitin-C [K08770]
EIF2AK3 (101095973): eukaryotic translation initiation factor 2-alpha kinase 3 [K08860; EC 2.7.11.1]
TFE3 (101099025): transcription factor E3 isoform X1 [K09105]
FOXO3 (101081548): forkhead box protein O3 [K09408]
MITF (101091431): microphthalmia-associated transcription factor isoform X7 [K09455]
FKBP8 (101087821): FK506-binding protein 8 [K09574; EC 5.2.1.8]
101081984: microtubule-associated proteins 1A/1B light chain 3B [K10435]
MAP1LC3A (101085618): microtubule-associated proteins 1A/1B light chain 3A [K10435]
MAP1LC3C (101094318): microtubule-associated proteins 1A/1B light chain 3C [K10435]
101095070: microtubule-associated proteins 1A/1B light chain 3C-like [K10435]
MAP1LC3B (101095705): microtubule-associated proteins 1A/1B light chain 3B [K10435]
HUWE1 (101091091): LOW QUALITY PROTEIN: E3 ubiquitin-protein ligase HUWE1 [K10592; EC 2.3.2.26]
AMFR (101091066): E3 ubiquitin-protein ligase AMFR [K10636; EC 2.3.2.36]
MARCHF5 (101085407): E3 ubiquitin-protein ligase MARCHF5 [K10660; EC 2.3.2.27]
TOMM40L (101088976): mitochondrial import receptor subunit TOM40B isoform X2 [K11518]
TOMM40 (101097114): mitochondrial import receptor subunit TOM40 homolog [K11518]
USP8 (101095663): ubiquitin carboxyl-terminal hydrolase 8 [K11839; EC 3.4.19.12]
USP30 (101087177): ubiquitin carboxyl-terminal hydrolase 30 isoform X2 [K11851; EC 3.4.19.12]
ARIH1 (101091116): E3 ubiquitin-protein ligase ARIH1 [K11968; EC 2.3.2.31]
NLRX1 (101096259): NLR family member X1 isoform X1 [K12653]
VCP (101091411): transitional endoplasmic reticulum ATPase isoform X2 [K13525]
SQSTM1 (101085431): sequestosome-1 isoform X2 [K14381]
BNIP3 (768094): BCL2/adenovirus E1B 19 kDa protein-interacting protein 3 [K15464]
BNIP3L (101099293): BCL2\/adenovirus E1B 19 kDa protein-interacting protein 3-like isoform X1 [K15465]
BCL2L13 (768270): Bcl-2-like protein 13 [K15485]
TFEB (101099802): transcription factor EB isoform X1 [K15590]
PGAM5 (101096675): serine/threonine-protein phosphatase PGAM5, mitochondrial isoform X1 [K15637; EC 3.1.3.16]
MUL1 (101092776): mitochondrial ubiquitin ligase activator of NFKB 1 [K15688; EC 2.3.2.27]
OPA1 (101086671): optic atrophy protein 1 [K17079; EC 3.6.5.5]
PHB2 (101087932): prohibitin 2 [K17081]
E2F1 (101098454): transcription factor E2F1 isoform X3 [K17454]
TOMM70 (101093292): mitochondrial import receptor subunit TOM70 [K17768]
TOMM20 (101082695): mitochondrial import receptor subunit TOM20 [K17770]
TOMM20L (101097651): mitochondrial import receptor subunit TOM20 [K17770]
TOMM7 (102899863): mitochondrial import receptor subunit TOM7 homolog [K17771]
MTX3 (101086782): metaxin [K17776]
MTX1 (101093333): metaxin [K17776]
MTX2 (101093629): metaxin [K17776]
ATG9A (101094780): autophagy-related protein 9A [K17907]
ATG9B (101096716): autophagy-related protein 9B isoform X1 [K17907]
FIS1 (101081944): mitochondrial fission 1 protein [K17969]
AMBRA1 (101088613): activating molecule in BECN1-regulated autophagy protein 1 isoform X1 [K17985]
FUNDC1 (101092745): FUN14 domain-containing protein 1 [K17986]
NBR1 (101082535): next to BRCA1 gene 1 protein isoform X2 [K17987]
TBC1D17 (101093410): TBC1 domain family member 17 [K19945]
OPTN (101087414): optineurin isoform X1 [K19946]
RABGEF1 (101083989): rab5 GDP\/GTP exchange factor isoform X1 [K20131]
TBC1D15 (101081740): TBC1 domain family member 15 isoform X2 [K20168]
MON1A (101090423): vacuolar fusion protein MON1 homolog A isoform X1 [K20195]
MON1B (101092978): vacuolar fusion protein MON1 homolog B [K20195]
USP15 (101099566): ubiquitin carboxyl-terminal hydrolase 15 isoform X1 [K21343; EC 3.4.19.12]
TAX1BP1 (101080772): tax1-binding protein 1 isoform X1 [K21347]
CALCOCO2 (101097685): calcium-binding and coiled-coil domain-containing protein 2 isoform X1 [K21348]
MFN1 (101089087): mitofusin-1 isoform X1 [K21356; EC 3.6.5.-]
ULK1 (101098658): serine/threonine-protein kinase ULK1 [K21357; EC 2.7.11.1]
CITED2 (102899755): Cbp/p300-interacting transactivator 2 [K21361]
CCZ1 (101097288): vacuolar fusion protein CCZ1 homolog [K27045]
